S-adenosyl-L-methionine biosynthesis in Sneathiella chungangensis

Class: Amino-acid biosynthesis. Proteins placed by automatic annotation (unreviewed entries).

Sub-pathway: S-adenosyl-L-methionine from L-methionine
Step 1 of 1: methionine adenosyltransferase (EC 2.5.1.6). Genes: metK (GQF03_16065, A0A845MIJ1)
  L-methionine + ATP + H2O = S-adenosyl-L-methionine + phosphate + diphosphate [RHEA:21080]
